A KEGG organism pathway
Organism: Cyanobium gracile (Prokaryotes > Bacteria > Cyanobacteriota > Cyanobium)
The steps and any description are KEGG's general ones. This genome's genes are matched to them by orthology.

[Reaction sequence 1 (genes listed for only part of it)]
Step 1: Geranylgeranyl diphosphate => Prephytoene diphosphate. 2 Geranylgeranyl diphosphate <=> Diphosphate + Prephytoene diphosphate (R02065, EC 2.5.1.32). Catalysed by 15-cis-phytoene synthase: Cyagr_2891.
Step 2: Prephytoene diphosphate => 15-cis-Phytoene. Prephytoene diphosphate <=> Diphosphate + 15-cis-Phytoene (R04218, EC 2.5.1.32). Catalysed by 15-cis-phytoene synthase: Cyagr_2891.
Step 3: 15-cis-Phytoene => 15,9'-dicis-Phytofluene. 15-cis-Phytoene + Plastoquinone <=> 15,9'-dicis-Phytofluene + Plastoquinol (R09653, EC 1.3.5.5). Catalysed by 15-cis-phytoene desaturase: Cyagr_2890.
Step 4: 15,9'-dicis-Phytofluene => 9,15,9'-tricis-zeta-Carotene. 15,9'-dicis-Phytofluene + Plastoquinone <=> 9,15,9'-tricis-zeta-Carotene + Plastoquinol (R09654, EC 1.3.5.5). Catalysed by 15-cis-phytoene desaturase: Cyagr_2890.
Step 5: 9,15,9'-tricis-zeta-Carotene <=> 9,9'-dicis-zeta-Carotene (R09655, EC 5.2.1.12). Catalysed by zeta-carotene isomerase: Cyagr_2886.
Step 6: 9,9'-dicis-zeta-Carotene => 7,9,9'-tricis-Neurosporene. 9,9'-dicis-zeta-Carotene + Quinone <=> 7,9,9'-tricis-Neurosporene + Hydroquinone (R09656, EC 1.3.5.6). Catalysed by zeta-carotene desaturase: Cyagr_2942.
Step 7: 7,9,9'-tricis-Neurosporene => 7,9,7',9'-tetracis-Lycopene. 7,9,9'-tricis-Neurosporene + Quinone <=> 7,9,7',9'-tetracis-Lycopene + Hydroquinone (R09658, EC 1.3.5.6). Catalysed by zeta-carotene desaturase: Cyagr_2942.
Step 8: 7,9,7',9'-tetracis-Lycopene <=> Lycopene (R07512, EC 5.2.1.13). Catalysed by prolycopene isomerase: Cyagr_0893.
Step 9: From the product of step 2: 15-cis-Phytoene => all-trans-Phytofluene. Reaction R09692. No gene is listed for this step.
Step 10: all-trans-Phytofluene => all-trans-zeta-Carotene. all-trans-Phytofluene + Acceptor <=> all-trans-zeta-Carotene + Reduced acceptor (R04787, EC 1.3.5.5). Catalysed by 15-cis-phytoene desaturase: Cyagr_2890.
Step 11: all-trans-zeta-Carotene => all-trans-Neurosporene. all-trans-zeta-Carotene + Reduced acceptor + Oxygen <=> all-trans-Neurosporene + 2 H2O + Acceptor (R04798, EC 1.3.5.6). Catalysed by zeta-carotene desaturase: Cyagr_2942.
Step 12: all-trans-Neurosporene => Lycopene. all-trans-Neurosporene + Reduced acceptor + Oxygen <=> Lycopene + Acceptor + 2 H2O (R04800, EC 1.3.5.6). Catalysed by zeta-carotene desaturase: Cyagr_2942.

[Reaction sequence 2]
Step 1: Lycopene <=> gamma-Carotene (R05341, EC 5.5.1.19). Catalysed by lycopene beta-cyclase: Cyagr_3297.
Step 2: gamma-Carotene <=> beta-Carotene (R03824, EC 5.5.1.19). Catalysed by lycopene beta-cyclase: Cyagr_3297.
Step 3: beta-Carotene => beta-Cryptoxanthin. beta-Carotene + 2 Reduced ferredoxin + H+ + Oxygen <=> beta-Cryptoxanthin + 2 Oxidized ferredoxin + H2O (R07558, EC 1.14.13.-). Catalysed by beta-carotene hydroxylase: Cyagr_1899.
Step 4: beta-Cryptoxanthin => Zeaxanthin. beta-Cryptoxanthin + 2 Reduced ferredoxin + H+ + Oxygen <=> Zeaxanthin + 2 Oxidized ferredoxin + H2O (R07559, EC 1.14.13.-). Catalysed by beta-carotene hydroxylase: Cyagr_1899.

[Further reactions]
4,4'-Diaponeurosporenic acid <=> Glucosyl-4,4'-diaponeurosporenoate (R07655, EC 2.4.1.-). Catalysed by 4,4'-diaponeurosporenoate glycosyltransferase: Cyagr_0869.
Glucosyl-4,4'-diaponeurosporenoate <=> Staphyloxanthin (R07656, EC 2.3.1.-). Catalysed by glycosyl-4,4'-diaponeurosporenoate acyltransferase: Cyagr_0868.
delta-Carotene <=> alpha-Carotene (R06962, EC 5.5.1.19). Catalysed by lycopene beta-cyclase: Cyagr_3297.
beta-Carotene => Echinenone. beta-Carotene + 2 Reduced acceptor + 2 Oxygen <=> Echinenone + 2 Acceptor + 3 H2O (R05345, EC 1.14.99.63). Catalysed by beta-carotene/zeaxanthin 4-ketolase: Cyagr_0842.
Echinenone => Canthaxanthin. Echinenone + 2 Reduced acceptor + 2 Oxygen <=> Canthaxanthin + 2 Acceptor + 3 H2O (R07563, EC 1.14.99.63). Catalysed by beta-carotene/zeaxanthin 4-ketolase: Cyagr_0842.
Prephytoene diphosphate => 15-cis-Phytoene. Prephytoene diphosphate <=> all-trans-Phytoene + Diphosphate (R07270, EC 2.5.1.32). Catalysed by 15-cis-phytoene synthase: Cyagr_2891.
15-cis-Phytoene => all-trans-Phytofluene. all-trans-Phytoene + Acceptor <=> all-trans-Phytofluene + Reduced acceptor (R04786, EC 1.3.5.5). Catalysed by 15-cis-phytoene desaturase: Cyagr_2890.
all-trans-Neurosporene <=> beta-Zeacarotene (R04801, EC 5.5.1.19). Catalysed by lycopene beta-cyclase: Cyagr_3297.
beta-Zeacarotene <=> 7,8-Dihydro-beta-carotene (R07856, EC 5.5.1.19). Catalysed by lycopene beta-cyclase: Cyagr_3297.
(2'S)-Deoxymyxol 2'-alpha-L-fucoside <=> (3R,2'S)-Myxol 2'-alpha-L-fucoside (R07556, EC 1.14.13.-). Catalysed by beta-carotene hydroxylase: Cyagr_1899.
(3R,2'S)-Myxol 2'-alpha-L-fucoside => (3S,2'S)-4-Ketomyxol 2'-alpha-L-fucoside. (3R,2'S)-Myxol 2'-alpha-L-fucoside + 2 Reduced acceptor + 2 Oxygen <=> (3S,2'S)-4-Ketomyxol 2'-alpha-L-fucoside + 2 Acceptor + 3 H2O (R07557, EC 1.14.99.64). Catalysed by beta-carotene/zeaxanthin 4-ketolase: Cyagr_0842.
(2'S)-Deoxymyxol 2'-(2,4-di-O-methyl-alpha-L-fucoside) <=> (3R,2'S)-Myxol 2'-(2,4-di-O-methyl-alpha-L-fucoside) (R07554, EC 1.14.13.-). Catalysed by beta-carotene hydroxylase: Cyagr_1899.
Echinenone => 3'-Hydroxyechinenone. Echinenone + 2 Reduced ferredoxin + H+ + Oxygen <=> 3'-Hydroxyechinenone + 2 Oxidized ferredoxin + H2O (R07561, EC 1.14.13.-). Catalysed by beta-carotene hydroxylase: Cyagr_1899.
3'-Hydroxyechinenone => Phoenicoxanthin. 3'-Hydroxyechinenone + 2 Reduced acceptor + 2 Oxygen <=> Phoenicoxanthin + 2 Acceptor + 3 H2O (R07566, EC 1.14.99.64). Catalysed by beta-carotene/zeaxanthin 4-ketolase: Cyagr_0842.
Adonixanthin => Astaxanthin. Adonixanthin + 2 Reduced acceptor + 2 Oxygen <=> Astaxanthin + 2 Acceptor + 3 H2O (R07573, EC 1.14.99.64). Catalysed by beta-carotene/zeaxanthin 4-ketolase: Cyagr_0842.
3-Hydroxyechinenone => Phoenicoxanthin. 3-Hydroxyechinenone + 2 Reduced acceptor + 2 Oxygen <=> Phoenicoxanthin + 2 Acceptor + 3 H2O (R07567, EC 1.14.99.63). Catalysed by beta-carotene/zeaxanthin 4-ketolase: Cyagr_0842.
Zeaxanthin => Adonixanthin. Zeaxanthin + 2 Reduced acceptor + 2 Oxygen <=> Adonixanthin + 2 Acceptor + 3 H2O (R07571, EC 1.14.99.64). Catalysed by beta-carotene/zeaxanthin 4-ketolase: Cyagr_0842.
beta-Cryptoxanthin => 3'-Hydroxyechinenone. beta-Cryptoxanthin + 2 Reduced acceptor + 2 Oxygen <=> 3'-Hydroxyechinenone + 2 Acceptor + 3 H2O (R07564, EC 1.14.99.63). Catalysed by beta-carotene/zeaxanthin 4-ketolase: Cyagr_0842.
beta-Cryptoxanthin => 3-Hydroxyechinenone. beta-Cryptoxanthin + 2 Reduced acceptor + 2 Oxygen <=> 3-Hydroxyechinenone + 2 Acceptor + 3 H2O (R07565, EC 1.14.99.64). Catalysed by beta-carotene/zeaxanthin 4-ketolase: Cyagr_0842.

This pathway is Carotenoid biosynthesis - Cyanobium gracile.
KEGG pathway cgc00906
Class: Metabolism > Metabolism of terpenoids and polyketides

[Modules complete in this genome]
Lycopene biosynthesis, geranylgeranyl-PP => lycopene (M00097)
Zeaxanthin biosynthesis, lycopene => beta-carotene => zeaxanthin (M01045)
